# Biosynthesis of unsaturated fatty acids - Prescottella equi
KEGG pathway req01040
Organism: Prescottella equi (Prokaryotes > Bacteria > Actinomycetota > Prescottella)
Projected from a reference pathway through KEGG orthologs, so not all of it need apply to this organism.
Class: Metabolism > Lipid metabolism

Reactions
  (6Z,9Z,12Z,15Z,18Z,21Z)-Tetracosahexaenoyl-CoA => (2E,6Z,9Z,12Z,15Z,18Z,21Z)-Tetracosaheptaenoyl-CoA. (6Z,9Z,12Z,15Z,18Z,21Z)-Tetracosahexaenoyl-CoA + Oxygen <=> (2E,6Z,9Z,12Z,15Z,18Z,21Z)-Tetracosaheptaenoyl-CoA + Hydrogen peroxide (R07934, EC 1.3.3.6). Catalysed by acyl-CoA oxidase: REQ_37470.
  (6Z,9Z,12Z,15Z,18Z)-Tetracosapentaenoyl-CoA => (2E,6Z,9Z,12Z,15Z,18Z)-Tetracosahexaenoyl-CoA. (6Z,9Z,12Z,15Z,18Z)-Tetracosapentaenoyl-CoA + Oxygen <=> (2E,6Z,9Z,12Z,15Z,18Z)-Tetracosahexaenoyl-CoA + Hydrogen peroxide (R07950, EC 1.3.3.6). Catalysed by acyl-CoA oxidase: REQ_37470.
  Palmitoyl-CoA => Hexadecanoic acid. Palmitoyl-CoA + H2O <=> CoA + Hexadecanoic acid (R01274, EC 3.1.2.2, 3.1.2.20, 3.1.2.-). Catalysed by acyl-CoA thioesterase I: REQ_34720; acyl-CoA thioesterase II: REQ_20820, REQ_25310.
  Octadecanoyl-[acyl-carrier protein] => Oleoyl-[acyl-carrier protein]. Octadecanoyl-[acyl-carrier protein] + 2 Reduced ferredoxin + Oxygen + 2 H+ <=> Oleoyl-[acyl-carrier protein] + 2 Oxidized ferredoxin + 2 H2O (R03370, EC 1.14.19.2). Catalysed by acyl-[acyl-carrier protein] desaturase: REQ_08730.
  Links Stearoyl-CoA and Oleoyl-CoA. Stearoyl-CoA + NADPH + H+ + Oxygen <=> Oleoyl-CoA + NADP+ + 2 H2O (R12048, EC 1.14.19.-). Catalysed by NADPH-dependent stearoyl-CoA 9-desaturase: REQ_03640, REQ_30530, REQ_33240, REQ_33250; stearoyl-CoA 9-desaturase NADPH oxidoreductase: REQ_30540, REQ_33260.
